Lipoprotein biosynthesis (N-acyl transfer) in Roseovarius nanhaiticus

Class: Protein modification. Proteins placed by automatic annotation (unreviewed entries).

Member: apolipoprotein N-acyltransferase (EC 2.3.1.269). Genes: lnt (SAMN05421666_0550, A0A1N7EVE2), lnt (SAMN05421666_1676, A0A1N7G4S2)
  N-terminal S-1,2-diacyl-sn-glyceryl-L-cysteinyl-[lipoprotein] + a glycerophospholipid = N-acyl-S-1,2-diacyl-sn-glyceryl-L-cysteinyl-[lipoprotein] + a 2-acyl-sn-glycero-3-phospholipid + H(+) [RHEA:48228]
